Organism: Avicennia marina
Source: MapMan bin assignment (PLAZA 5.0)

Component RPN1 (1):
MSTRG.15130

Component RPN11 (2):
MSTRG.25103, MSTRG.1334

Component RPN12 (2):
MSTRG.13893, MSTRG.1797

Component RPN13 (1):
MSTRG.26517

Component RPN2 (2):
MSTRG.4212, MSTRG.9820

Component RPN3 (2):
MSTRG.16922, MSTRG.27632

Component RPN5 (3):
MSTRG.23295, MSTRG.23296, MSTRG.2518

Component RPN6 (3):
MSTRG.16072, MSTRG.2481, MSTRG.23245

Component RPN7 (2):
MSTRG.22924, MSTRG.4587

Component RPN8 (2):
MSTRG.224, MSTRG.27346

Component RPN9 (2):
MSTRG.1792 MSTRG.13899

Component RPN10 (2):
MSTRG.23402, MSTRG.2723

MapMan bin: Protein homeostasis > ubiquitin-proteasome system > 26S proteasome > 19S regulatory particle > non-ATPase components
Identifier: 19.2.5.2.2
Parent bin: Protein homeostasis > ubiquitin-proteasome system > 26S proteasome > 19S regulatory particle
Child terms with annotated genes: Protein homeostasis > ubiquitin-proteasome system > 26S proteasome > 19S regulatory particle > non-ATPase components > regulatory component RPN1 (1); Protein homeostasis > ubiquitin-proteasome system > 26S proteasome > 19S regulatory particle > non-ATPase components > regulatory component RPN11 (2); Protein homeostasis > ubiquitin-proteasome system > 26S proteasome > 19S regulatory particle > non-ATPase components > regulatory component RPN12 (2); Protein homeostasis > ubiquitin-proteasome system > 26S proteasome > 19S regulatory particle > non-ATPase components > regulatory component RPN13 (1); Protein homeostasis > ubiquitin-proteasome system > 26S proteasome > 19S regulatory particle > non-ATPase components > regulatory component RPN2 (2); Protein homeostasis > ubiquitin-proteasome system > 26S proteasome > 19S regulatory particle > non-ATPase components > regulatory component RPN3 (2); Protein homeostasis > ubiquitin-proteasome system > 26S proteasome > 19S regulatory particle > non-ATPase components > regulatory component RPN5 (3); Protein homeostasis > ubiquitin-proteasome system > 26S proteasome > 19S regulatory particle > non-ATPase components > regulatory component RPN6 (3); Protein homeostasis > ubiquitin-proteasome system > 26S proteasome > 19S regulatory particle > non-ATPase components > regulatory component RPN7 (2); Protein homeostasis > ubiquitin-proteasome system > 26S proteasome > 19S regulatory particle > non-ATPase components > regulatory component RPN8 (2); Protein homeostasis > ubiquitin-proteasome system > 26S proteasome > 19S regulatory particle > non-ATPase components > regulatory component RPN9 (2); Protein homeostasis > ubiquitin-proteasome system > 26S proteasome > 19S regulatory particle > non-ATPase components > regulatory component RPN10 (2)
